Organism: Desemzia incerta. Proteins placed by automatic annotation (unreviewed entries).

Sub-pathway: glycine from L-serine
Step 1 of 1: glycine hydroxymethyltransferase (EC 2.1.2.1). Genes: glyA (SAMN04488506_0328, A0A1I5V4G1)
  (6R)-5,10-methylene-5,6,7,8-tetrahydrofolate + glycine + H2O = (6S)-5,6,7,8-tetrahydrofolate + L-serine [RHEA:15481]

Pathway: glycine biosynthesis (amino-acid biosynthesis) in Desemzia incerta.
